Organism: Rattus norvegicus (translated from human by orthology)
Modification: cleavage

Substrates and sites (the sources may list a subunit or partner of the modifying enzyme):
1. Serpina3n: Leu385 [HPRD; PMID 10209959]

Enzyme: Klk1c12